Glycine, serine and threonine metabolism - Nocardioides coralli
KEGG pathway ncq00260
Organism: Nocardioides coralli (Prokaryotes > Bacteria > Actinomycetota > Nocardioides)
The steps and any description are KEGG's general ones. This genome's genes are matched to them by orthology.
Class: Metabolism > Amino acid metabolism

Threonine biosynthesis, aspartate => homoserine => threonine (module M00018, complete in this genome)
1) L-Aspartate => 4-Phospho-L-aspartate. ATP + L-Aspartate <=> ADP + 4-Phospho-L-aspartate (R00480, EC 2.7.2.4). Catalysed by aspartate kinase: K6T13_01100.
2) 4-Phospho-L-aspartate => L-Aspartate 4-semialdehyde. L-Aspartate 4-semialdehyde + Orthophosphate + NADP+ <=> 4-Phospho-L-aspartate + NADPH + H+ (R02291, EC 1.2.1.11). Catalysed by aspartate-semialdehyde dehydrogenase: K6T13_01105.
3) L-Aspartate 4-semialdehyde <=> L-Homoserine. L-Homoserine + NAD+ <=> L-Aspartate 4-semialdehyde + NADH + H+ (R01773, EC 1.1.1.3). Catalysed by homoserine dehydrogenase: K6T13_05745. Alternatively: L-Homoserine + NADP+ <=> L-Aspartate 4-semialdehyde + NADPH + H+ (R01775, EC 1.1.1.3). Catalysed by homoserine dehydrogenase: K6T13_05745.
4) L-Homoserine => O-Phospho-L-homoserine. ATP + L-Homoserine <=> ADP + O-Phospho-L-homoserine (R01771, EC 2.7.1.39). Catalysed by homoserine kinase: thrB (K6T13_05755).
5) O-Phospho-L-homoserine => L-Threonine. O-Phospho-L-homoserine + H2O <=> L-Threonine + Orthophosphate (R01466, EC 4.2.3.1). Catalysed by threonine synthase: thrC (K6T13_05750), thrC (K6T13_14770).

Serine biosynthesis, glycerate-3P => serine (module M00020, complete in this genome)
1) 3-Phospho-D-glycerate <=> 3-Phosphonooxypyruvate. 3-Phospho-D-glycerate + NAD+ <=> 3-Phosphonooxypyruvate + NADH + H+ (R01513, EC 1.1.1.95). Catalysed by D-3-phosphoglycerate dehydrogenase / 2-oxoglutarate reductase: serA (K6T13_12090), K6T13_14100.
2) 3-Phosphonooxypyruvate <=> O-Phospho-L-serine. O-Phospho-L-serine + 2-Oxoglutarate <=> 3-Phosphonooxypyruvate + L-Glutamate (R04173, EC 2.6.1.52). Catalysed by phosphoserine aminotransferase: serC (K6T13_02375).
3) O-Phospho-L-serine => L-Serine. O-Phospho-L-serine + H2O <=> L-Serine + Orthophosphate (R00582, EC 3.1.3.3). Catalysed by phosphoserine phosphatase: serB (K6T13_08800).

Betaine biosynthesis, choline => betaine (module M00555, complete in this genome)
1) Choline => Betaine aldehyde. Choline + Acceptor <=> Betaine aldehyde + Reduced acceptor (R01025, EC 1.1.99.1). Catalysed by choline dehydrogenase: betA (K6T13_12860).
2) Betaine aldehyde => Betaine. Betaine aldehyde + NAD+ + H2O <=> Betaine + NADH + 2 H+ (R02565, EC 1.2.1.8). Catalysed by betaine-aldehyde dehydrogenase: K6T13_11420, K6T13_12865. Alternatively: Betaine aldehyde + NADP+ + H2O <=> Betaine + NADPH + 2 H+ (R02566, EC 1.2.1.8). Catalysed by betaine-aldehyde dehydrogenase: K6T13_11420, K6T13_12865.

Glycine cleavage system (module M00621, complete in this genome)
1) Glycine + Lipoylprotein <=> [Protein]-S8-aminomethyldihydrolipoyllysine + CO2 (R03425, EC 1.4.4.2). Catalysed by glycine cleavage system P protein (glycine dehydrogenase): gcvP (K6T13_09280).
2) [Protein]-S8-aminomethyldihydrolipoyllysine + Tetrahydrofolate <=> Dihydrolipoylprotein + 5,10-Methylenetetrahydrofolate + Ammonia (R04125, EC 2.1.2.10). Catalysed by glycine cleavage system T protein (aminomethyltransferase): gcvT (K6T13_06955).
3) Dihydrolipoylprotein => Lipoylprotein. Dihydrolipoylprotein + NAD+ <=> Lipoylprotein + NADH + H+ (R03815, EC 1.8.1.4). Catalysed by dihydrolipoyl dehydrogenase: lpdA (K6T13_04465), lpdA (K6T13_06930).
4) From the substrate of step 2: Glycine + Tetrahydrofolate => Ammonia + 5,10-Methylenetetrahydrofolate. Glycine + Tetrahydrofolate + NAD+ <=> 5,10-Methylenetetrahydrofolate + Ammonia + CO2 + NADH + H+ (R01221, EC 1.4.1.27). Catalysed by glycine cleavage system P protein (glycine dehydrogenase): gcvP; dihydrolipoyl dehydrogenase: lpdA; glycine cleavage system T protein (aminomethyltransferase): gcvT; glycine cleavage system H protein: gcvH (K6T13_09305).

Further reactions
  Glycine <=> L-Serine. 5,10-Methylenetetrahydrofolate + Glycine + H2O <=> Tetrahydrofolate + L-Serine (R00945, EC 2.1.2.1). Catalysed by glycine hydroxymethyltransferase: K6T13_07240.
  L-Serine => Pyruvate. L-Serine <=> Pyruvate + Ammonia (R00220, EC 4.3.1.19). Catalysed by threonine dehydratase: K6T13_13620, ilvA (K6T13_13880).
  L-Serine + L-Homocysteine => L-Cystathionine. L-Serine + L-Homocysteine <=> L-Cystathionine + H2O (R01290, EC 4.2.1.22). Catalysed by cystathionine beta-synthase: K6T13_03830.
  L-Threonine <=> Glycine. L-Threonine <=> Glycine + Acetaldehyde (R00751, EC 4.1.2.48). Catalysed by threonine aldolase: K6T13_10820.
  Glycine => Glyoxylate. Glycine + H2O + Oxygen <=> Glyoxylate + Ammonia + Hydrogen peroxide (R00366, EC 1.4.3.3). Catalysed by D-amino-acid oxidase: K6T13_05895.
  Aminoacetone => Methylglyoxal. Aminoacetone + H2O + Oxygen <=> Methylglyoxal + Ammonia + Hydrogen peroxide (R02529, EC 1.4.3.4). Catalysed by monoamine oxidase: K6T13_14820.
  Glycine <=> Glyoxylate. Glycine + 2-Oxoglutarate <=> Glyoxylate + L-Glutamate (R00372, EC 2.6.1.44). Catalysed by alanine-glyoxylate transaminase / serine-glyoxylate transaminase / serine-pyruvate transaminase: K6T13_11755.
  Glycine <=> L-Allothreonine. L-Allothreonine <=> Glycine + Acetaldehyde (R06171, EC 4.1.2.48). Catalysed by threonine aldolase: K6T13_10820.
  L-Threonine => 2-Oxobutanoate. L-Threonine <=> 2-Oxobutanoate + Ammonia (R00996, EC 4.3.1.19). Catalysed by threonine dehydratase: K6T13_13620, ilvA.
  L-Serine <=> Hydroxypyruvate. L-Serine + Pyruvate <=> Hydroxypyruvate + L-Alanine (R00585, EC 2.6.1.51). Catalysed by alanine-glyoxylate transaminase / serine-glyoxylate transaminase / serine-pyruvate transaminase: K6T13_11755.
  L-Serine <=> Glycine. L-Serine + Glyoxylate <=> Hydroxypyruvate + Glycine (R00588, EC 2.6.1.45). Catalysed by alanine-glyoxylate transaminase / serine-glyoxylate transaminase / serine-pyruvate transaminase: K6T13_11755.
  L-Serine <=> D-Serine (R00589, EC 5.1.1.10). Catalysed by amino-acid racemase: K6T13_14995, K6T13_16880.
  L-Serine => L-Cysteine. L-Serine + Hydrogen sulfide <=> L-Cysteine + H2O (R00891, EC 4.2.1.22). Catalysed by cystathionine beta-synthase: K6T13_03830.
  L-Serine => L-Tryptophan. L-Serine + Indoleglycerol phosphate <=> L-Tryptophan + D-Glyceraldehyde 3-phosphate + H2O (R02722, EC 4.2.1.20). Catalysed by tryptophan synthase alpha chain: trpA (K6T13_10450); tryptophan synthase beta chain: trpB (K6T13_10455).
  D-Glycerate => 2-Phospho-D-glycerate. D-Glycerate + ATP <=> 2-Phospho-D-glycerate + ADP (R08572, EC 2.7.1.165). Catalysed by glycerate 2-kinase: K6T13_02805, K6T13_11130.
  2-Phospho-D-glycerate <=> 3-Phospho-D-glycerate (R01518, EC 5.4.2.11). Catalysed by 2,3-bisphosphoglycerate-dependent phosphoglycerate mutase: K6T13_14930.

Modules complete in this genome
  Serine biosynthesis, glycerate-3P => serine (M00020)
  Threonine biosynthesis, aspartate => homoserine => threonine (M00018)
  Betaine biosynthesis, choline => betaine (M00555)
  Glycine cleavage system (M00621)
